Biotin biosynthesis in Natronosporangium hydrolyticum

Class: Cofactor biosynthesis. Proteins placed by automatic annotation (unreviewed entries).

Sub-pathway: 7,8-diaminononanoate from 8-amino-7-oxononanoate (SAM route)
Step 1 of 1: adenosylmethionine--8-amino-7-oxononanoate transaminase (EC 2.6.1.62). Genes: bioA (JQS43_12280, A0A895YLX2)
  (8S)-8-amino-7-oxononanoate + S-adenosyl-L-methionine = S-adenosyl-4-methylsulfanyl-2-oxobutanoate + (7R,8S)-7,8-diammoniononanoate [RHEA:16861]

Sub-pathway: biotin from 7,8-diaminononanoate
Step 1 of 2: dethiobiotin synthase (EC 6.3.3.3). Genes: bioD (JQS43_14390, A0A895YNS6)
  (7R,8S)-7,8-diammoniononanoate + CO2 + ATP = (4R,5S)-dethiobiotin + ADP + phosphate + 3 H(+) [RHEA:15805]
Step 2 of 2: biotin synthase (EC 2.8.1.6). Genes: bioB (JQS43_14400, A0A895Y599)
  (4R,5S)-dethiobiotin + (sulfur carrier)-SH + 2 reduced [2Fe-2S]-[ferredoxin] + 2 S-adenosyl-L-methionine = (sulfur carrier)-H + biotin + 2 5'-deoxyadenosine + 2 L-methionine + 2 oxidized [2Fe-2S]-[ferredoxin] [RHEA:22060]
